A KEGG organism pathway
Organism: Gordonia iterans (Prokaryotes > Bacteria > Actinomycetota > Gordonia)
Genes are placed on KEGG's reference pathway by orthology. The organism may not use every step.

Reactions:
  3-Hydroxy-3-(4-methylpent-3-en-1-yl)glutaryl-CoA => 7-Methyl-3-oxo-6-octenoyl-CoA. 3-Hydroxy-3-(4-methylpent-3-en-1-yl)glutaryl-CoA <=> 7-Methyl-3-oxo-6-octenoyl-CoA + Acetate (R08090, EC 4.1.3.4). Catalysed by hydroxymethylglutaryl-CoA lyase: C6V83_09445.
  7-Methyl-3-oxo-6-octenoyl-CoA => 5-Methylhex-4-enoyl-CoA. 7-Methyl-3-oxo-6-octenoyl-CoA + CoA <=> 5-Methylhex-4-enoyl-CoA + Acetyl-CoA (R08091, EC 2.3.1.16). Catalysed by acetyl-CoA acyltransferase: C6V83_03825, C6V83_03925, C6V83_08520.
  (2E)-5-Methylhexa-2,4-dienoyl-CoA => 3-Hydroxy-5-methylhex-4-enoyl-CoA. (2E)-5-Methylhexa-2,4-dienoyl-CoA + H2O <=> 3-Hydroxy-5-methylhex-4-enoyl-CoA (R08093, EC 4.2.1.17). Catalysed by enoyl-CoA hydratase: C6V83_07265, C6V83_14485; 3-hydroxyacyl-CoA dehydrogenase / enoyl-CoA hydratase / 3-hydroxybutyryl-CoA epimerase: C6V83_00735.
  3-Hydroxy-5-methylhex-4-enoyl-CoA => 5-Methyl-3-oxo-4-hexenoyl-CoA. 3-Hydroxy-5-methylhex-4-enoyl-CoA + NAD+ <=> 5-Methyl-3-oxo-4-hexenoyl-CoA + NADH + H+ (R08094, EC 1.1.1.35). Catalysed by 3-hydroxyacyl-CoA dehydrogenase / enoyl-CoA hydratase / 3-hydroxybutyryl-CoA epimerase: C6V83_00735.
  5-Methyl-3-oxo-4-hexenoyl-CoA => 3-Methylcrotonyl-CoA. 5-Methyl-3-oxo-4-hexenoyl-CoA + CoA <=> 3-Methylcrotonyl-CoA + Acetyl-CoA (R08095, EC 2.3.1.16). Catalysed by acetyl-CoA acyltransferase: C6V83_03825, C6V83_03925, C6V83_08520.
  cis-2-Methyl-5-isopropylhexa-2,5-dienoyl-CoA => 3-Hydroxy-2,6-dimethyl-5-methylene-heptanoyl-CoA. cis-2-Methyl-5-isopropylhexa-2,5-dienoyl-CoA + H2O <=> 3-Hydroxy-2,6-dimethyl-5-methylene-heptanoyl-CoA (R06411, EC 4.2.1.17). Catalysed by enoyl-CoA hydratase: C6V83_07265, C6V83_14485; 3-hydroxyacyl-CoA dehydrogenase / enoyl-CoA hydratase / 3-hydroxybutyryl-CoA epimerase: C6V83_00735.
  trans-2-Methyl-5-isopropylhexa-2,5-dienoyl-CoA => 3-Hydroxy-2,6-dimethyl-5-methylene-heptanoyl-CoA. trans-2-Methyl-5-isopropylhexa-2,5-dienoyl-CoA + H2O <=> 3-Hydroxy-2,6-dimethyl-5-methylene-heptanoyl-CoA (R06412, EC 4.2.1.17). Catalysed by enoyl-CoA hydratase: C6V83_07265, C6V83_14485; 3-hydroxyacyl-CoA dehydrogenase / enoyl-CoA hydratase / 3-hydroxybutyryl-CoA epimerase: C6V83_00735.

The pathway described above: Pinene, camphor and geraniol degradation - Gordonia iterans
KEGG pathway git00907
Class: Metabolism > Metabolism of terpenoids and polyketides
